Target: Hsfy2
Organism: Mus musculus (translated from human by orthology)
Identifier: Q80Y37

Regulation collected from pathway and interaction resources:
Signalling regulators without a cited paper, each activates Hsfy2: Cdk7, Clk1, Dyrk1b [Wang]
Ar (Androgen receptor) regulates transcription of Hsfy2 [HTRIdb; PMID 20610535]
Binding partners, no direction known: Gcm2 [HINT, HuRI, IntAct; PMID 25910212, 25416956, 29892012, 31515488, 32296183]; Tbx6 [HuRI, IntAct; PMID 24722188, 25416956, 32296183]